Pyrimidine metabolism in Nioella nitratireducens SSW136
Subsystem of EMBL GEMs Nioella nitratireducens SSW136, a genome-scale metabolic model of Nioella nitratireducens SSW136. It holds 4 reactions and 2 genes.
The model file names no subsystems; reactions are grouped by the subsystem or pathway that their identifiers have in BiGG, VMH, KEGG or MetaCyc, so a group may be only a fragment of its pathway.

- CTP + H+ + H2O → Ammonium + UTP in the cytosol. DCTP deaminase (EC 3.5.4.13), no gene assigned.
- Cytidine + ITP → CMP + H+ + IDP in the cytosol. ITP:cytidine 5'-phosphotransferase (EC 2.7.1.48), encoded by WP_071673732.1.
- DUMP + H+ + 5,10-Methylenetetrahydrofolate + NADPH → DTMP + NADP+ + 5,6,7,8-Tetrahydrofolate in the cytosol. Thymidylate synthase (FAD dependent) (EC 2.1.1.148), encoded by WP_071673692.1.
- ITP + Uridine → H+ + IDP + UMP in the cytosol. Uridine kinase (ITP:Uridine) (EC 2.7.1.48), encoded by WP_071673732.1.